One subsystem of EMBL GEMs Luteipulveratus halotolerans C296001, a genome-scale metabolic model of Luteipulveratus halotolerans C296001: 21 reactions and 20 genes.
The model file names no subsystems; reactions are grouped by the subsystem or pathway that their identifiers have in BiGG, VMH, KEGG or MetaCyc, so a group may be only a fragment of its pathway.

1. 3-deoxy-D-arabino-heptulosonate 7-phosphate synthetase, EC 2.5.1.54
   D-Erythrose 4-phosphate + H2O + Phosphoenolpyruvate → 2-Dehydro-3-deoxy-D-arabino-heptonate 7-phosphate + Phosphate  (cytosol)
   Genes: WP_082221190.1

2. 3-dehydroquinate synthase, EC 4.2.3.4
   2-Dehydro-3-deoxy-D-arabino-heptonate 7-phosphate → 3-Dehydroquinate + Phosphate  (cytosol)
   Genes: WP_050669665.1

3. 3-dehydroquinate dehydratase, irreversible, EC 4.2.1.10
   3-Dehydroquinate → 3-Dehydroshikimate + H2O  (cytosol)
   Genes: WP_050668160.1

4. Shikimate dehydrogenase, EC 1.1.1.282
   3-Dehydroshikimate + H+ + NADPH ⇌ NADP+ + Shikimate  (cytosol)
   Genes: WP_071606543.1

5. Shikimate kinase, EC 2.7.1.71
   ATP + Shikimate → ADP + H+ + Shikimate 5-phosphate  (cytosol)
   Genes: WP_050669666.1

6. 3-phosphoshikimate 1-carboxyvinyltransferase, EC 2.5.1.19
   Phosphoenolpyruvate + Shikimate 5-phosphate ⇌ 5-O-(1-Carboxyvinyl)-3-phosphoshikimate + Phosphate  (cytosol)
   Genes: WP_050668843.1 or WP_050669473.1

7. Chorismate synthase, EC 4.2.3.5
   5-O-(1-Carboxyvinyl)-3-phosphoshikimate → Chorismate + Phosphate  (cytosol)
   Genes: WP_050669667.1

8. Anthranilate synthase, EC 4.1.3.27
   Chorismate + L-Glutamine → Anthranilate + L-Glutamate + H+ + Pyruvate  (cytosol)
   Genes: WP_050669509.1 or WP_050669624.1

9. Anthranilate phosphoribosyltransferase, EC 2.4.2.18
   Anthranilate + 5-Phospho-alpha-D-ribose 1-diphosphate → Diphosphate + N-(5-Phospho-D-ribosyl)anthranilate  (cytosol)
   Genes: WP_050669254.1 or WP_050669509.1

10. Phosphoribosylanthranilate isomerase (irreversible), EC 5.3.1.24
   N-(5-Phospho-D-ribosyl)anthranilate → 1-(2-Carboxyphenylamino)-1-deoxy-D-ribulose 5-phosphate  (cytosol)
   Genes: WP_050669726.1

11. Indole-3-glycerol-phosphate synthase, EC 4.1.1.48
   1-(2-Carboxyphenylamino)-1-deoxy-D-ribulose 5-phosphate + H+ → C'-(3-Indolyl)-glycerol 3-phosphate + CO2 + H2O  (cytosol)
   Genes: WP_050669621.1

12. Tryptophan synthase (indoleglycerol phosphate), EC 4.2.1.20
   C'-(3-Indolyl)-glycerol 3-phosphate + L-Serine → Glyceraldehyde 3-phosphate + H2O + L-Tryptophan  (cytosol)
   Genes: WP_050669619.1 and WP_050669620.1

13. Tryptophan synthase (indoleglycerol phosphate), EC 4.2.1.20
   C'-(3-Indolyl)-glycerol 3-phosphate → Glyceraldehyde 3-phosphate + Indole  (cytosol)
   Genes: WP_050669619.1 and WP_050669620.1

14. Tryptophan synthase (indole), EC 4.2.1.20
   Indole + L-Serine → H2O + L-Tryptophan  (cytosol)
   Genes: WP_050669619.1 and WP_050669620.1

15. Phenylalanine transaminase, EC 2.6.1.9
   2-Oxoglutarate + L-Phenylalanine ⇌ L-Glutamate + Phenylpyruvate  (cytosol)
   Genes: WP_050668691.1 or WP_050670037.1 or WP_050671225.1

16. Tyrosine transaminase, EC 2.6.1.1, 2.6.1.5, 2.6.1.57
   2-Oxoglutarate + L-Tyrosine ⇌ 3-(4-Hydroxyphenyl)pyruvate + L-Glutamate  (cytosol)
   Genes: WP_050668691.1 or WP_050671225.1

17. Indolepyruvate ferredoxin oxidoreductase (phenylpyvurate)
   CoA + Phenylpyruvate + Ferredoxin (oxidized form 4:2) ⇌ CO2 + H+ + Phenylacetyl-CoA + Ferredoxin (reduced form 4:2)  (cytosol)

18. Chorismate mutase, EC 5.4.99.5
   Chorismate → Prephenate  (cytosol)
   Genes: WP_050670742.1

19. Prephenate dehydrogenase, EC 1.3.1.12
   NAD+ + Prephenate → 3-(4-Hydroxyphenyl)pyruvate + CO2 + NADH  (cytosol)
   Genes: WP_050669473.1 or WP_050670742.1

20. Prephenate dehydratase, EC 4.2.1.91
   H+ + Prephenate → CO2 + H2O + Phenylpyruvate  (cytosol)
   Genes: WP_050672067.1

21. Indole 3 pyruvate decarboxylase, EC 4.1.1.74
   H+ + Indolepyruvate ⇌ CO2 + Indole 3 acetaldehyde  (cytosol)

Genes: WP_050669254.1, WP_050669509.1, WP_050669624.1, WP_050670742.1, WP_050669667.1, WP_082221190.1, WP_050669665.1, WP_050668160.1, WP_050669621.1, WP_050668691.1, WP_050670037.1, WP_050671225.1, WP_050669473.1, WP_050672067.1, WP_050669726.1, WP_050668843.1, WP_071606543.1, WP_050669666.1, WP_050669619.1, WP_050669620.1

Subsystem: Tyrosine, Tryptophan, and Phenylalanine Metabolism